Pathway: Degradation of flavonoids - Paenibacillus albicereus
KEGG pathway palr00946
Organism: Paenibacillus albicereus (Prokaryotes > Bacteria > Bacilli > Paenibacillus)
The steps and any description are KEGG's general ones. This genome's genes are matched to them by orthology.
Class: Metabolism > Biosynthesis of other secondary metabolites

Reactions:
- Daidzin => Daidzein. Daidzin + H2O <=> Daidzein + beta-D-Glucose (R13051, EC 3.2.1.21). Catalysed by beta-glucosidase: HGI30_21605.
- Genistin => Genistein. Genistin + H2O <=> Genistein + beta-D-Glucose (R13052, EC 3.2.1.21). Catalysed by beta-glucosidase: HGI30_21605.
- Isoquercitrin => Quercetin. Isoquercitrin + H2O <=> Quercetin + beta-D-Glucose (R13065, EC 3.2.1.21). Catalysed by beta-glucosidase: HGI30_21605.
- Naringenin 7-O-beta-D-glucoside => Naringenin. Naringenin 7-O-beta-D-glucoside + H2O <=> Naringenin + beta-D-Glucose (R13081, EC 3.2.1.21). Catalysed by beta-glucosidase: HGI30_21605.
